long QT syndrome 12
Mus musculus, Rat Genome Database disease ontology annotations

A long QT syndrome that has material basis in dominant inheritance of mutation in the SNTA1 gene on chromosome 20q11.21.

Identifier: DOID:0110653
Synonyms: LQT12; SNTA1-RELATED CONDITION
Parent terms: is a autosomal dominant disease; is a long QT syndrome
Evidence codes: ISO sequence orthology

Genes annotated directly (2):
- Kcnc2 (potassium voltage gated channel, Shaw-related subfamily, member 2): ISO from ClinVar PMID:25741868
- Snta1 (syntrophin, acidic 1): ISO from CTD; ISO from OMIM; ISO from ClinVar PMID:18591664
